One subsystem of Gut microbiome atlas model msp_0914, a genome-scale metabolic model of unclassified Ruminococcaceae (metagenomic species pangenome msp_0914): 3 reactions.
The model file names no subsystems; reactions are grouped by the subsystem or pathway that their identifiers have in BiGG, VMH, KEGG or MetaCyc, so a group may be only a fragment of its pathway.

- H2O + Phosphonoacetaldehyde → Phosphate + Acetaldehyde in the cytosol. 2-Phosphonoacetaldehyde phosphonohydrolase (EC 3.11.1.1), no gene assigned.
- CTP + H+ + 2-Trimethylaminoethylphosphonate ⇌ PPi + CMP-2-trimethylaminoethylphosphonate in the cytosol. CTP:choline-phosphate cytidylyltransferase (EC 2.7.7.15), no gene assigned.
- Acetyl-CoA + Demethylphosphinothricin ⇌ CoA + N-Adpt in the cytosol. acetyl-CoA:demethylphosphinothricin N-acetyltransferase (EC 2.3.1.-, 2.3.1.183), no gene assigned.

Subsystem: Phosphonate and phosphinate metabolism